Central Metabolism in Micromonospora rifamycinica DSM 44983
Subsystem of EMBL GEMs Micromonospora rifamycinica DSM 44983, a genome-scale metabolic model of Micromonospora rifamycinica DSM 44983. It holds 5 reactions and 9 genes.
The model file names no subsystems; reactions are grouped by the subsystem or pathway that their identifiers have in BiGG, VMH, KEGG or MetaCyc, so a group may be only a fragment of its pathway.

1. Fumarate reductase / succinate dehydrogenase (irreversible) (periplasmic, membrane potential dissipating)
   Menaquinone 8 [cytosol] + Succinate [cytosol] + 2 H+ [periplasm] => Fumarate [cytosol] + 2 H+ [cytosol] + Menaquinol 8 [cytosol]
   Genes: WP_067314475.1 and WP_067314478.1 and WP_084261581.1

2. Gamma-hydroxybutyrate dehydrogenase (NADPH), EC 1.1.1.-, 1.1.1.
   H+ + Nicotinamide adenine dinucleotide phosphate - reduced + Succinic semialdehyde <=> Gamma-hydroxybutyrate + Nicotinamide adenine dinucleotide phosphate  (cytosol)
   Genes: WP_067313708.1

3. Isobutyryl-CoA mutase, EC 5.4.99.13
   Butanoyl-CoA <=> Isobutyryl-CoA  (cytosol)
   Genes: WP_067304745.1 and WP_067312423.1

4. Inositol 2-dehydrogenase, EC 1.1.1.18
   Myo-Inositol + Nicotinamide adenine dinucleotide => H+ + Nicotinamide adenine dinucleotide - reduced + 2-Inosose  (cytosol)
   Genes: WP_067308080.1 or WP_084261379.1

5. Pyruvate,phosphate dikinase., EC 2.7.9.1
   ATP + Phosphate + Pyruvate => AMP + H+ + Phosphoenolpyruvate + Diphosphate  (cytosol)
   Genes: WP_067315230.1